Arginine biosynthesis in Syntrophothermus lipocalidus DSM 12680

Genome GCF_000092405.1 (Clostridia); 8 of 12 orthologous groups present.

- ArgJ, Glutamate N-acetyltransferase (ornithine transacetylase) (COG1364; EC 2.3.1.1;EC 2.3.1.35): SLIP_RS10780 (WP_013176321.1, 401 aa)
- ArgB, N-acetylglutamate kinase (COG0548; EC 2.7.2.8): SLIP_RS10775 (WP_013176320.1, 285 aa)
- ArgC, N-acetyl-gamma-glutamylphosphate reductase (COG0002; EC 1.2.1.38): SLIP_RS10785 (WP_013176322.1, 345 aa)
- ArgD, Acetylornithine aminotransferase (COG4992; EC 2.6.1.11;EC 2.6.1.17): SLIP_RS06570 (WP_013175494.1, 459 aa), SLIP_RS10240 (WP_013176216.1, 901 aa), SLIP_RS10770 (WP_013176319.1, 398 aa)
- CarA, Carbamoylphosphate synthase small subunit (COG0505; EC 6.3.5.5): SLIP_RS07760 (WP_013175725.1, 356 aa)
- CarB, Carbamoylphosphate synthase large subunit (COG0458; EC 6.3.5.5): SLIP_RS00875 (WP_013174377.1, 326 aa), SLIP_RS06510 (WP_013175482.1, 1072 aa), SLIP_RS07835 (WP_013175741.1, 1068 aa)
- ArgF, Ornithine carbamoyltransferase (COG0078; EC 2.1.3.3): SLIP_RS10765 (WP_013176318.1, 315 aa)
- ArgG, Argininosuccinate synthase (COG0137; EC 6.3.4.5): SLIP_RS10755 (WP_013176316.1, 401 aa)
Not found in this genome: ArgA (COG1246), ArgD (COG0160), ArgE (COG0624), ArgH (COG0165)
